MapMan bin: Protein homeostasis > ubiquitin-proteasome system > ubiquitin-fold protein conjugation > UFM conjugation
Species: Olea europaea
Database: MapMan bin assignment (PLAZA 5.0)
Identifier: 19.2.2.6
Parent bin: Protein homeostasis > ubiquitin-proteasome system > ubiquitin-fold protein conjugation
Child terms with annotated genes: Protein homeostasis > ubiquitin-proteasome system > ubiquitin-fold protein conjugation > UFM conjugation > ubiquitin-fold protein (UFM) (4); Protein homeostasis > ubiquitin-proteasome system > ubiquitin-fold protein conjugation > UFM conjugation > UFM-activating E1 protein (2); Protein homeostasis > ubiquitin-proteasome system > ubiquitin-fold protein conjugation > UFM conjugation > UFM-conjugation E2 protein (2); Protein homeostasis > ubiquitin-proteasome system > ubiquitin-fold protein conjugation > UFM conjugation > UFM-ligase E3 protein (1)

Protein homeostasis > ubiquitin-proteasome system > ubiquitin-fold protein conjugation > UFM conjugation > ubiquitin-fold protein (UFM) (4):
- Oeu050889.1
- Oeu062544.1
- Oeu050252.1
- Oeu026729.1

Protein homeostasis > ubiquitin-proteasome system > ubiquitin-fold protein conjugation > UFM conjugation > UFM-activating E1 protein (2):
Oeu008767.2, Oeu032516.1

Protein homeostasis > ubiquitin-proteasome system > ubiquitin-fold protein conjugation > UFM conjugation > UFM-conjugation E2 protein (2):
Oeu002945.1, Oeu026363.1

Protein homeostasis > ubiquitin-proteasome system > ubiquitin-fold protein conjugation > UFM conjugation > UFM-ligase E3 protein (1):
- Oeu040274.2
